# Pyruvate metabolism - Trichlorobacter ammonificans
KEGG pathway tamm00620
Organism: Trichlorobacter ammonificans (Prokaryotes > Bacteria > Thermodesulfobacteriota > Trichlorobacter)
The steps and any description are KEGG's general ones. This genome's genes are matched to them by orthology.
Class: Metabolism > Carbohydrate metabolism

Pyruvate oxidation, pyruvate => acetyl-CoA (module M00307, complete in this genome):
Step 1: Pyruvate + Thiamin diphosphate => 2-(alpha-Hydroxyethyl)thiamine diphosphate. Reaction R00014. No gene is listed for this step.
Step 2: 2-(alpha-Hydroxyethyl)thiamine diphosphate + Enzyme N6-(lipoyl)lysine => [Dihydrolipoyllysine-residue acetyltransferase] S-acetyldihydrolipoyllysine + Thiamin diphosphate. Reaction R03270. No gene is listed for this step.
Step 3: [Dihydrolipoyllysine-residue acetyltransferase] S-acetyldihydrolipoyllysine <=> Acetyl-CoA + Enzyme N6-(dihydrolipoyl)lysine. Reaction R02569. No gene is listed for this step.
- Alternative to steps 1-3: Pyruvate => Acetyl-CoA. Pyruvate + CoA + NAD+ <=> Acetyl-CoA + CO2 + NADH + H+ (R00209, EC 1.2.1.104). Catalysed by dihydrolipoyl dehydrogenase: lpd (GEAMG1_0606). Alternatively: 2 Reduced ferredoxin + Acetyl-CoA + CO2 + 2 H+ <=> 2 Oxidized ferredoxin + Pyruvate + CoA (R01196, EC 1.2.7.1, 1.2.7.11). Catalysed by 2-oxoglutarate/2-oxoacid ferredoxin oxidoreductase subunit alpha: korA (GEAMG1_0470); 2-oxoglutarate/2-oxoacid ferredoxin oxidoreductase subunit beta: korB (GEAMG1_0469); pyruvate-ferredoxin/flavodoxin oxidoreductase: por (GEAMG1_2834). Alternatively: Pyruvate + CoA + Oxidized flavodoxin <=> Acetyl-CoA + CO2 + Reduced flavodoxin (R10866, EC 1.2.8.1). Catalysed by pyruvate-ferredoxin/flavodoxin oxidoreductase: por.
Step 4: Enzyme N6-(dihydrolipoyl)lysine <=> Enzyme N6-(lipoyl)lysine. Enzyme N6-(dihydrolipoyl)lysine + NAD+ <=> Enzyme N6-(lipoyl)lysine + NADH + H+ (R07618, EC 1.8.1.4). Catalysed by dihydrolipoyl dehydrogenase: lpd.

Phosphate acetyltransferase-acetate kinase pathway, acetyl-CoA => acetate (module M00579, complete in this genome):
Step 1: Acetyl-CoA <=> Acetyl phosphate. Acetyl-CoA + Orthophosphate <=> CoA + Acetyl phosphate (R00230, EC 2.3.1.8). Catalysed by phosphate acetyltransferase: pta (GEAMG1_2234).
Step 2: Acetyl phosphate <=> Acetate. ATP + Acetate <=> ADP + Acetyl phosphate (R00315, EC 2.7.2.1). Catalysed by acetate kinase: ackA (GEAMG1_1420).

CAM (Crassulacean acid metabolism), light (module M00169, complete in this genome):
Step 1: (S)-Malate <=> Pyruvate + CO2. (S)-Malate + NADP+ <=> Pyruvate + CO2 + NADPH + H+ (R00216, EC 1.1.1.40). Catalysed by malate dehydrogenase (oxaloacetate-decarboxylating)(NADP+): maeB (GEAMG1_0460).
Step 2: Pyruvate <=> Phosphoenolpyruvate. ATP + Pyruvate + Orthophosphate <=> AMP + Phosphoenolpyruvate + Diphosphate (R00206, EC 2.7.9.1). Catalysed by pyruvate, orthophosphate dikinase: ppdK (GEAMG1_0415).

Further reactions:
- Oxaloacetate <=> (S)-Malate. (S)-Malate + NAD+ <=> Oxaloacetate + NADH + H+ (R00342, EC 1.1.1.37). Catalysed by malate dehydrogenase: mdh (GEAMG1_0472).
- Phosphoenolpyruvate => Pyruvate. ATP + Pyruvate <=> ADP + Phosphoenolpyruvate (R00200, EC 2.7.1.40). Catalysed by pyruvate kinase: pyk (GEAMG1_0608).
- Acetyl phosphate => Acetate. Acetyl phosphate + H2O <=> Acetate + Orthophosphate (R00317, EC 3.6.1.7). Catalysed by acylphosphatase: acyP (GEAMG1_2123).
- Acetyl-CoA => (R)-2-Hydroxybutane-1,2,4-tricarboxylate. Acetyl-CoA + H2O + 2-Oxoglutarate <=> (R)-2-Hydroxybutane-1,2,4-tricarboxylate + CoA (R00271, EC 2.3.3.14). Catalysed by homocitrate synthase NifV: leuA (GEAMG1_0047).
- (S)-Malate <=> Pyruvate. (S)-Malate + NAD+ <=> Pyruvate + CO2 + NADH + H+ (R00214, EC 1.1.1.38). Catalysed by malate dehydrogenase (oxaloacetate-decarboxylating): mleA (GEAMG1_1092).
- Pyruvate => Oxaloacetate. ATP + Pyruvate + HCO3- <=> ADP + Orthophosphate + Oxaloacetate (R00344, EC 6.4.1.1). Catalysed by pyruvate carboxylase: pyc (GEAMG1_1764).
- Acetyl-CoA => Malonyl-CoA. ATP + Acetyl-CoA + HCO3- <=> ADP + Orthophosphate + Malonyl-CoA (R00742, EC 6.4.1.2). Catalysed by acetyl-CoA carboxylase, biotin carboxylase subunit: accC (GEAMG1_2323); acetyl-CoA carboxylase carboxyl transferase subunit alpha: accA (GEAMG1_1897); acetyl-CoA carboxylase carboxyl transferase subunit beta: accD (GEAMG1_0597); acetyl-CoA carboxylase biotin carboxyl carrier protein: accB (GEAMG1_2324).
- Acetyl-CoA => alpha-Isopropylmalate. alpha-Isopropylmalate + CoA <=> Acetyl-CoA + 3-Methyl-2-oxobutanoic acid + H2O (R01213, EC 2.3.3.13). Catalysed by 2-isopropylmalate synthase: leuA (GEAMG1_2796), cimA (GEAMG1_1445).
- Phosphoenolpyruvate => Pyruvate. Nucleoside triphosphate + Pyruvate <=> NDP + Phosphoenolpyruvate (R02320, EC 2.7.1.40). Catalysed by pyruvate kinase: pyk.
- Oxaloacetate <=> Phosphoenolpyruvate. GTP + Oxaloacetate <=> GDP + Phosphoenolpyruvate + CO2 (R00431, EC 4.1.1.32). Catalysed by phosphoenolpyruvate carboxykinase (GTP): pckG (GEAMG1_0308).
- Oxaloacetate <=> Phosphoenolpyruvate. ITP + Oxaloacetate <=> IDP + Phosphoenolpyruvate + CO2 (R00726, EC 4.1.1.32). Catalysed by phosphoenolpyruvate carboxykinase (GTP): pckG.
- (S)-Malate <=> Fumarate. (S)-Malate <=> Fumarate + H2O (R01082, EC 4.2.1.2). Catalysed by fumarate hydratase, class I: fumB (GEAMG1_1624); fumarate hydratase, class II: fumC (GEAMG1_1847).
- Ethanol <=> Acetaldehyde. Ethanol + NAD+ <=> Acetaldehyde + NADH + H+ (R00754, EC 1.1.1.1). Catalysed by alcohol dehydrogenase, propanol-preferring: adhA (GEAMG1_0567).
- (R)-S-Lactoylglutathione => (R)-Lactate. (R)-S-Lactoylglutathione + H2O <=> Glutathione + (R)-Lactate (R01736, EC 3.1.2.6). Catalysed by hydroxyacylglutathione hydrolase: GEAMG1_2782.

Compounds on the reference map, across all species:
Pyruvate; Acetyl-CoA; Acetate; Oxaloacetate; Succinate; Formate; Thiamin diphosphate; Phosphoenolpyruvate; Malonyl-CoA; Acetaldehyde; Fumarate; (S)-Malate; (S)-Lactate; Acetyl phosphate; (R)-Lactate; Acetoacetyl-CoA; (S)-Lactaldehyde; Ethanol; Methylglyoxal; (R)-Lactaldehyde; (R)-2-Hydroxybutane-1,2,4-tricarboxylate; (R)-2-Ethylmalate; alpha-Isopropylmalate; Acetylenedicarboxylate; (R)-S-Lactoylglutathione; 2-Hydroxyethylenedicarboxylate; 2-(alpha-Hydroxyethyl)thiamine diphosphate; Acetyl adenylate; 2-Propylmalate; Enzyme N6-(lipoyl)lysine; Enzyme N6-(dihydrolipoyl)lysine; [Dihydrolipoyllysine-residue acetyltransferase] S-acetyldihydrolipoyllysine

Modules complete in this genome:
- Phosphate acetyltransferase-acetate kinase pathway, acetyl-CoA => acetate (M00579)
- Pyruvate oxidation, pyruvate => acetyl-CoA (M00307)
- CAM (Crassulacean acid metabolism), light (M00169)

Related pathways:
- Glycolysis / Gluconeogenesis; Citrate cycle (TCA cycle); Fatty acid biosynthesis; Alanine, aspartate and glutamate metabolism; Glycine, serine and threonine metabolism; Valine, leucine and isoleucine biosynthesis; Lysine biosynthesis; Glyoxylate and dicarboxylate metabolism; Propanoate metabolism; Butanoate metabolism; Nicotinate and nicotinamide metabolism
